MapMan bin: Nucleotide metabolism > purines > ribonucleotide (RN) anabolism > formylglycinamidine RN synthase
Species: Chara braunii
Database: MapMan bin assignment (PLAZA 5.0)
Identifier: 6.1.1.4
Parent bin: Nucleotide metabolism > purines > ribonucleotide (RN) anabolism

Genes assigned to this bin (1):
- CBR_g19873
